Organism: Phyllobacterium bourgognense. Proteins placed by automatic annotation (unreviewed entries).

Sub-pathway: D-fructose 6-phosphate from N-acetylneuraminate
Step 3 of 5: N-acylglucosamine-6-phosphate 2-epimerase (EC 5.1.3.9); N-acylmannosamine kinase (EC 2.7.1.60). Genes: nanE (C7476_116108, A0A368YNY1)
  an N-acyl-D-glucosamine 6-phosphate = an N-acyl-D-mannosamine 6-phosphate [RHEA:23932]
  an N-acyl-D-mannosamine + ATP = an N-acyl-D-mannosamine 6-phosphate + ADP + H(+) [RHEA:23832]

Pathway: N-acetylneuraminate degradation (amino-sugar metabolism) in Phyllobacterium bourgognense.
